Glycosphingolipid biosynthesis - globo and isoglobo series - Camelus dromedarius (Arabian camel)
KEGG pathway cdk00603
Organism: Camelus dromedarius (Arabian camel) (Eukaryotes > Animals > Mammals > Artiodactyla)
Genes are placed on KEGG's reference pathway by orthology. The organism may not use every step.
Class: Metabolism > Glycan biosynthesis and metabolism

Glycosphingolipid biosynthesis, globo-series, LacCer => Gb4Cer (module M00068, complete in this genome):
1) Lactosylceramide => Globotriaosylceramide. UDP-D-galactose + Lactosylceramide <=> UDP + Globotriaosylceramide (R05960, EC 2.4.1.228). Catalysed by lactosylceramide 4-alpha-galactosyltransferase: A4GALT (105091872).
2) Globotriaosylceramide => Globoside. UDP-N-acetyl-D-galactosamine + Globotriaosylceramide <=> UDP + Globoside (R05962, EC 2.4.1.79). Catalysed by galactosylgalactosylglucosylceramide beta-D-acetylgalactosaminyltransferase: B3GALNT1 (105085986).

Further reactions:
  Lactosylceramide => iGb3-Cer. UDP-D-galactose + Lactosylceramide <=> UDP + iGb3-Cer (R11320, EC 2.4.1.87). Catalysed by alpha-1,3-galactosyltransferase 2: A3GALT2 (116156821).
  iGb3-Cer => iGb4-Cer. UDP-N-acetyl-D-galactosamine + iGb3-Cer <=> UDP + iGb4-Cer (R11321, EC 2.4.1.79). Catalysed by galactosylgalactosylglucosylceramide beta-D-acetylgalactosaminyltransferase: B3GALNT1.
  iGb4-Cer => (Gal)2 (GalNAc)2 (Glc)1 (Cer)1. UDP-N-acetyl-D-galactosamine + iGb4-Cer <=> UDP + G02977 (R11322, EC 2.4.1.88). Catalysed by globoside alpha-N-acetylgalactosaminyltransferase: GBGT1 (105085187).
  Globotriaosylceramide => Lactosylceramide. H2O + Globotriaosylceramide <=> D-Galactose + Lactosylceramide (R05961, EC 3.2.1.22). Catalysed by alpha-galactosidase: GLA (105085485).
  Globoside => Globotriaosylceramide. H2O + Globoside <=> N-Acetyl-D-galactosamine + Globotriaosylceramide (R05963, EC 3.2.1.52). Catalysed by hexosaminidase: HEXB (105084795), HEXA (105087291).
  Globoside => Galactosylgloboside. UDP-D-galactose + Globoside <=> UDP + Galactosylgloboside (R05964, EC 2.4.1.-). Catalysed by beta-1,3-galactosyltransferase 5: B3GALT5 (105099563).
  (Gal)4 (GalNAc)1 (Glc)1 (GlcNAc)1 (Cer)1 => (Gal)4 (GalNAc)1 (Glc)1 (GlcNAc)1 (LFuc)1 (Cer)1. GDP-L-fucose + G00103 <=> GDP + G00104 (R05904, EC 2.4.1.152). Catalysed by 4-galactosyl-N-acetylglucosaminide 3-alpha-L-fucosyltransferase: FUT9 (105092259).
  Galactosylgloboside => Monosialylgalactosylgloboside. CMP-N-acetylneuraminate + Galactosylgloboside <=> CMP + Monosialylgalactosylgloboside (R05967, EC 2.4.3.2). Catalysed by beta-galactoside alpha-2,3-sialyltransferase (sialyltransferase 4A): ST3GAL1 (105096461); beta-galactoside alpha-2,3-sialyltransferase (sialyltransferase 4B): ST3GAL2 (105097708).
  Monosialylgalactosylgloboside => V3(NeuAc)2-Gb5Cer. Monosialylgalactosylgloboside + CMP-N-acetylneuraminate <=> V3(NeuAc)2-Gb5Cer + CMP (R13175, EC 2.4.3.8). Catalysed by alpha-N-acetylneuraminate alpha-2,8-sialyltransferase (sialyltransferase 8A): ST8SIA1 (105096526).
  Galactosylgloboside => Globo-H. GDP-L-fucose + Galactosylgloboside <=> GDP + Globo-H (R05968, EC 2.4.1.69). Catalysed by galactoside 2-L-fucosyltransferase 1/2: 105090616, FUT1 (105102900), 105102904, FUT2 (105102922).
  Globo-H => Globo-A. Globo-H + UDP-N-acetyl-D-galactosamine <=> Globo-A + UDP (R13171, EC 2.4.1.40). Catalysed by histo-blood group ABO system transferase: ABO (105105838).
  Globo-H => Globo-B. Globo-H + UDP-D-galactose <=> Globo-B + UDP (R13172, EC 2.4.1.37). Catalysed by histo-blood group ABO system transferase: ABO.
  Globoside => Forssman antigen. UDP-N-acetyl-D-galactosamine + Globoside <=> UDP + Forssman antigen (R05965, EC 2.4.1.88). Catalysed by globoside alpha-N-acetylgalactosaminyltransferase: GBGT1.
  Forssman antigen => Globoside. H2O + Forssman antigen <=> N-Acetyl-D-galactosamine + Globoside (R05966, EC 3.2.1.49). Catalysed by alpha-N-acetylgalactosaminidase: NAGA (105091882).
  Globoside => IV4-alpha-Gal-Gb4Cer. UDP-D-galactose + Globoside <=> UDP + IV4-alpha-Gal-Gb4Cer (R11376, EC 2.4.1.228). Catalysed by lactosylceramide 4-alpha-galactosyltransferase: A4GALT.
  IV4-alpha-Gal-Gb4Cer => NORint. UDP-N-acetyl-D-galactosamine + IV4-alpha-Gal-Gb4Cer <=> UDP + NORint (R11379, EC 2.4.1.79). Catalysed by galactosylgalactosylglucosylceramide beta-D-acetylgalactosaminyltransferase: B3GALNT1.
  NORint => NOR2 antigen. UDP-D-galactose + NORint <=> UDP + NOR2 antigen (R11377, EC 2.4.1.228). Catalysed by lactosylceramide 4-alpha-galactosyltransferase: A4GALT.

Modules complete in this genome:
  Glycosphingolipid biosynthesis, globo-series, LacCer => Gb4Cer (M00068)
